MapMan bin: Cell cycle organisation > mitosis and meiosis > meiotic recombination > meiotic exit
Species: Durio zibethinus
Database: MapMan bin assignment (PLAZA 5.0)
Identifier: 13.3.5.6
Parent bin: Cell cycle organisation > mitosis and meiosis > meiotic recombination
Child terms with annotated genes: Cell cycle organisation > mitosis and meiosis > meiotic recombination > meiotic exit > meiotic exit regulator (MS5/TDM1) (4)

Cell cycle organisation > mitosis and meiosis > meiotic recombination > meiotic exit > meiotic exit regulator (MS5/TDM1) (4):
Duzib147G0877, Duzib192G0763, Duzib235G0262, Duzib264G0774
